Protein modification > phosphorylation > CAMK protein kinase superfamily
Malus domestica, MapMan bin assignment (PLAZA 5.0)

Identifier: 18.4.5
Parent bin: Protein modification > phosphorylation
Child terms with annotated genes: Protein modification > phosphorylation > CAMK protein kinase superfamily > SNF1-related SnRK1 kinase complex (17); Protein modification > phosphorylation > CAMK protein kinase superfamily > SNF1-related protein kinase (SnRK2) (13); Protein modification > phosphorylation > CAMK protein kinase superfamily > SNF1-related protein kinase (SnRK3) (30); Protein modification > phosphorylation > CAMK protein kinase superfamily > protein kinase (CDPK) (33); Protein modification > phosphorylation > CAMK protein kinase superfamily > protein kinase (CRK) (9); Protein modification > phosphorylation > CAMK protein kinase superfamily > protein kinase (PEPRK) (5); Protein modification > phosphorylation > CAMK protein kinase superfamily > PEP carboxylase kinase (PPCK) (2); Protein modification > phosphorylation > CAMK protein kinase superfamily > protein kinase (CCaMK) (1); Protein modification > phosphorylation > CAMK protein kinase superfamily > protein kinase (GRIK) (2)

Protein modification > phosphorylation > CAMK protein kinase superfamily > SNF1-related SnRK1 kinase complex (17):
- MD03G1124800
- MD04G1203600
- MD05G1360800
- MD06G1142700
- MD09G1056200
- MD09G1126700
- MD10G1338400
- MD11G1141500
- MD12G1217400
- MD13G1077700
- MD13G1077800
- MD13G1170700
- MD14G1157900
- MD16G1077600
- MD16G1172400
- MD17G1053700
- MD17G1117000

Protein modification > phosphorylation > CAMK protein kinase superfamily > SNF1-related protein kinase (SnRK2) (13):
- MD08G1187200
- MD02G1166500
- MD01G1035000
- MD15G1373200
- MD15G1321000
- MD06G1046300
- MD15G1428500
- MD10G1088700
- MD08G1236500
- MD04G1054400
- MD10G1089100
- MD15G1279000
- MD15G1373000

Protein modification > phosphorylation > CAMK protein kinase superfamily > SNF1-related protein kinase (SnRK3) (30):
- MD04G1172200
- MD17G1222800
- MD12G1185000
- MD07G1157500
- MD15G1171600
- MD03G1163600
- MD10G1278400
- MD10G1258700
- MD03G1059600
- MD13G1139700
- MD15G1153500
- MD15G1390800
- MD05G1280400
- MD02G1030100
- MD12G1185400
- MD13G1265500
- MD11G1061700
- MD05G1298800
- MD05G1298900
- MD01G1087300
- MD03G1054700
- MD11G1056100
- MD04G1171600
- MD01G1163600
- MD10G1278300
- MD16G1136100
- MD13G1203400
- MD16G1204900
- MD08G1206900
- MD15G1039300

Protein modification > phosphorylation > CAMK protein kinase superfamily > protein kinase (CDPK) (33):
MD02G1132100 MD02G1257300 MD03G1165100 MD03G1173900 MD03G1200500 MD04G1154500 MD05G1041800 MD05G1140300 MD05G1140600 MD05G1345600 MD06G1095900 MD06G1186000 MD07G1063300 MD09G1092200 MD09G1176400 MD10G1048300 MD10G1142300 MD10G1321000 MD11G1184100 MD11G1192100 MD12G1044400 MD12G1046000 MD12G1072600 MD12G1168200 MD14G1043300
MD14G1044700 MD14G1069700 MD14G1116100 MD14G1192200 MD15G1007200 MD15G1245400 MD17G1082100 MD17G1150400

Protein modification > phosphorylation > CAMK protein kinase superfamily > protein kinase (CRK) (9):
MD10G1089900 MD12G1095400 MD01G1086500 MD02G1168300 MD07G1297500 MD07G1156500 MD14G1091300 MD01G1227200 MD15G1280600

Protein modification > phosphorylation > CAMK protein kinase superfamily > protein kinase (PEPRK) (5):
MD01G1195700 MD04G1068700 MD07G1262500 MD08G1191300 MD15G1379900

Protein modification > phosphorylation > CAMK protein kinase superfamily > PEP carboxylase kinase (PPCK) (2):
- MD04G1229200
- MD16G1217500

Protein modification > phosphorylation > CAMK protein kinase superfamily > protein kinase (CCaMK) (1):
MD07G1053900

Protein modification > phosphorylation > CAMK protein kinase superfamily > protein kinase (GRIK) (2):
- MD03G1116200
- MD11G1134400
